Organism: Pseudooceanicola spongiae. Proteins placed by automatic annotation (unreviewed entries).

Member: anhydro-N-acetylmuramic acid kinase (EC 2.7.1.170). Genes: anmK (F3W81_03350, A0A7L9WHS2)
  1,6-anhydro-N-acetyl-beta-muramate + ATP + H2O = N-acetyl-D-muramate 6-phosphate + ADP + H(+) [RHEA:24952]

Pathway: 1,6-anhydro-N-acetylmuramate degradation (amino-sugar metabolism) in Pseudooceanicola spongiae.
